Tetrahydrofolate biosynthesis in Anisakis simplex

Class: Cofactor biosynthesis. Proteins placed by automatic annotation (unreviewed entries).

Sub-pathway: 5,6,7,8-tetrahydrofolate from 7,8-dihydrofolate
Step 1 of 1: dihydrofolate reductase (EC 1.5.1.3). Genes: ASIM_LOCUS9815 (A0A0M3JQW7), ASIM_LOCUS10615 (A0A0M3JST3)
  (6S)-5,6,7,8-tetrahydrofolate + NADP(+) = 7,8-dihydrofolate + NADPH + H(+) [RHEA:15009]
